AGORA2 Bacteroides uniformis ERR2230143: Arginine and proline metabolism
Organism: Bacteroides uniformis ERR2230143
15 reactions and 16 genes.

- 5-Deoxyadenosine + H2O => 5-deoxyribose + Adenine in the cytosol. 5-deoxyadenosine nuclosidase, no gene assigned.
- N-acetyl-L-glutamate(2-) + ATP => N-acetyl-L-gamma-glutamyl phosphate(3-) + ADP in the cytosol. acetylglutamate kinase (EC 2.7.2.8), encoded by ERR2230143.contigs.RAST.CDS.3734.
- N(2)-acetyl-L-ornithine + Carbamoyl phosphate => N-Acetyl-L-citrulline + phosphate in the cytosol. N-acetylornithine carbamoyltransferase (EC 2.1.3.9), encoded by ERR2230143.contigs.RAST.CDS.4235.
- N(2)-acetyl-L-ornithine + 2-Oxoglutarate <=> 2-acetamido-5-oxopentanoate + L-glutamate in the cytosol. acetylornithine transaminase (EC 2.6.1.11), encoded by ERR2230143.contigs.RAST.CDS.4255.
- ATP + L-glutamate => ADP + L-Glutamate 5-phosphate in the cytosol. glutamate 5-kinase (EC 2.7.2.11), encoded by ERR2230143.contigs.RAST.CDS.4237.
- L-Glutamate 5-phosphate + H+ + NADPH <=> L-Glutamate 5-semialdehyde + NADP+ + phosphate in the cytosol. Glutamate-5-semialdehyde dehydrogenase, reversible (EC 1.2.1.41), encoded by ERR2230143.contigs.RAST.CDS.4236.
- L-arginine + H+ => agmatinium(2+) + CO2 in the cytosol. arginine decarboxylase (EC 4.1.1.19), encoded by ERR2230143.contigs.RAST.CDS.3733.
- agmatinium(2+) + H2O => N-Carbamoylputrescine + Ammonium in the cytosol. Agmantine deiminase (EC 3.5.3.12), encoded by ERR2230143.contigs.RAST.CDS.2880.
- 2-Oxoglutarate + erythro-4-hydroxy-L-glutamate(1-) => 4-hydroxy-2-oxoglutarate(2-) + L-glutamate in the cytosol. L-Erythro-4-Hydroxyglutamate:2-Oxoglutarate Aminotransferase (EC 2.6.1.1), encoded by ERR2230143.contigs.RAST.CDS.1361 or ERR2230143.contigs.RAST.CDS.320 or ERR2230143.contigs.RAST.CDS.2251 or ERR2230143.contigs.RAST.CDS.4345.
- 4-hydroxy-2-oxoglutarate(2-) <=> glyoxylate + Pyruvate in the cytosol. 2-dehydro-3-deoxy-phosphogluconate aldolase (EC 4.1.2.14), encoded by ERR2230143.contigs.RAST.CDS.932 and ERR2230143.contigs.RAST.CDS.932.
- 5-Methylthioadenosine + H2O => 5-Methylthio-D-ribose + Adenine in the cytosol. methylthioadenosine nucleosidase (EC 3.2.2.16), encoded by (ERR2230143.contigs.RAST.CDS.1898 or ERR2230143.contigs.RAST.CDS.3941) and (ERR2230143.contigs.RAST.CDS.3941 or ERR2230143.contigs.RAST.CDS.1898).
- NADP+ + L-proline <=> 1-Pyrroline-5-carboxylate + 2 H+ + NADPH in the cytosol. L-ProlineNADP+ 5-oxidoreductase (EC 1.5.1.2), encoded by ERR2230143.contigs.RAST.CDS.4254.
- NAD+ + L-proline => 1-Pyrroline-5-carboxylate + 2 H+ + NADH in the cytosol. L-ProlineNAD+ 5-Oxidoreductase (EC 1.5.1.2, 1.5.99.8), encoded by ERR2230143.contigs.RAST.CDS.4254.
- Acetyl-CoA + Spermidine => N(1)-acetylspermidinium(2+) + CoA + H+ in the cytosol. Spermidine acetyltransferase (EC 2.3.1.57), encoded by ERR2230143.contigs.RAST.CDS.1357.
- Acetyl-CoA + Spermidine => CoA + H+ + N(8)-acetylspermidinium(2+) in the cytosol. Spermidine acetyltransferase (N8) (EC 2.3.1.57, 2.6.1.29), encoded by ERR2230143.contigs.RAST.CDS.1357.